A KEGG organism pathway
Organism: Palleronia sp. LCG004 (Prokaryotes > Bacteria > Alphaproteobacteria > Palleronia)
The steps and any description are KEGG's general ones. This genome's genes are matched to them by orthology.

[Genes]
RVY76_10655: dihydrofolate reductase [K00287; EC 1.5.1.3]
RVY76_00055: homocysteine S-methyltransferase family protein [K00544; EC 2.1.1.5]
RVY76_01860: methyltetrahydrofolate cobalamin methyltransferase [K00548; EC 2.1.1.13]
bmt (RVY76_08515): betaine--homocysteine S-methyltransferase [K00548; EC 2.1.1.13]
RVY76_10650: thymidylate synthase [K00560; EC 2.1.1.45]
glyA (RVY76_03965): serine hydroxymethyltransferase [K00600; EC 2.1.2.1]
RVY76_12245: 5-formyltetrahydrofolate cyclo-ligase [K01934; EC 6.3.3.2]

This pathway is Folate transport and metabolism - Palleronia sp. LCG004.
KEGG pathway plcg04981
Class: Organismal Systems > Digestive system
